# Glycine, serine and threonine metabolism - Clostridium cf. saccharolyticum K10
KEGG pathway cso00260
Organism: Clostridium cf. saccharolyticum K10 (Prokaryotes > Bacteria > Clostridia > Lacrimispora)
The steps and any description are KEGG's general ones. This genome's genes are matched to them by orthology.
Class: Metabolism > Amino acid metabolism

[Threonine biosynthesis, aspartate => homoserine => threonine (module M00018, complete in this genome)]
Step 1: L-Aspartate => 4-Phospho-L-aspartate. ATP + L-Aspartate <=> ADP + 4-Phospho-L-aspartate (R00480, EC 2.7.2.4). Catalysed by aspartate kinase: CLS_37270.
Step 2: 4-Phospho-L-aspartate => L-Aspartate 4-semialdehyde. L-Aspartate 4-semialdehyde + Orthophosphate + NADP+ <=> 4-Phospho-L-aspartate + NADPH + H+ (R02291, EC 1.2.1.11). Catalysed by aspartate-semialdehyde dehydrogenase: CLS_27950.
Step 3: L-Aspartate 4-semialdehyde <=> L-Homoserine. L-Homoserine + NAD+ <=> L-Aspartate 4-semialdehyde + NADH + H+ (R01773, EC 1.1.1.3). Catalysed by homoserine dehydrogenase: CLS_37260. Alternatively: L-Homoserine + NADP+ <=> L-Aspartate 4-semialdehyde + NADPH + H+ (R01775, EC 1.1.1.3). Catalysed by homoserine dehydrogenase: CLS_37260.
Step 4: L-Homoserine => O-Phospho-L-homoserine. ATP + L-Homoserine <=> ADP + O-Phospho-L-homoserine (R01771, EC 2.7.1.39). Catalysed by phosphoserine / homoserine phosphotransferase: CLS_33640.
Step 5: O-Phospho-L-homoserine => L-Threonine. O-Phospho-L-homoserine + H2O <=> L-Threonine + Orthophosphate (R01466, EC 4.2.3.1). Catalysed by threonine synthase: CLS_13690.

[Serine biosynthesis, glycerate-3P => serine (module M00020, complete in this genome)]
Step 1: 3-Phospho-D-glycerate <=> 3-Phosphonooxypyruvate. 3-Phospho-D-glycerate + NAD+ <=> 3-Phosphonooxypyruvate + NADH + H+ (R01513, EC 1.1.1.95). Catalysed by D-3-phosphoglycerate dehydrogenase / 2-oxoglutarate reductase: CLS_00480, CLS_14110, CLS_16040.
Step 2: 3-Phosphonooxypyruvate <=> O-Phospho-L-serine. O-Phospho-L-serine + 2-Oxoglutarate <=> 3-Phosphonooxypyruvate + L-Glutamate (R04173, EC 2.6.1.52). Catalysed by phosphoserine aminotransferase: CLS_14100.
Step 3: O-Phospho-L-serine => L-Serine. O-Phospho-L-serine + H2O <=> L-Serine + Orthophosphate (R00582, EC 3.1.3.3). Catalysed by phosphoserine / homoserine phosphotransferase: CLS_33640.

[Further reactions]
- L-Serine => Pyruvate. L-Serine <=> Pyruvate + Ammonia (R00220, EC 4.3.1.17, 4.3.1.19). Catalysed by L-serine dehydratase: CLS_04440, CLS_04450, CLS_30580, CLS_30590; threonine dehydratase: CLS_24610.
- Glycine + Lipoylprotein <=> [Protein]-S8-aminomethyldihydrolipoyllysine + CO2 (R03425, EC 1.4.4.2). Catalysed by glycine cleavage system P protein (glycine dehydrogenase) subunit 1: CLS_09070.
- L-Threonine => 2-Oxobutanoate. L-Threonine <=> 2-Oxobutanoate + Ammonia (R00996, EC 4.3.1.19). Catalysed by threonine dehydratase: CLS_24610.
- D-Serine <=> Pyruvate. D-Serine <=> Pyruvate + Ammonia (R00221, EC 4.3.1.18). Catalysed by D-serine dehydratase: CLS_22460.
- D-Glycerate => 2-Phospho-D-glycerate. D-Glycerate + ATP <=> 2-Phospho-D-glycerate + ADP (R08572, EC 2.7.1.165). Catalysed by glycerate 2-kinase: CLS_11320.
- 2-Phospho-D-glycerate <=> 3-Phospho-D-glycerate (R01518, EC 5.4.2.12). Catalysed by 2,3-bisphosphoglycerate-independent phosphoglycerate mutase: CLS_28970.

[Modules complete in this genome]
- Serine biosynthesis, glycerate-3P => serine (M00020)
- Threonine biosynthesis, aspartate => homoserine => threonine (M00018)
